Organism: Setaria viridis
Source: MapMan bin assignment (PLAZA 5.0)

Genes assigned to this bin (3):
- Sevir.1G145504
- Sevir.5G138300
- Sevir.1G145588

MapMan bin: Cellular respiration > oxidative phosphorylation > cytochrome c oxidase complex > core components > component COX1
Identifier: 2.4.5.1.1
Parent bin: Cellular respiration > oxidative phosphorylation > cytochrome c oxidase complex > core components
